Target: Zbtb16
Organism: Rattus norvegicus (translated from human by orthology)
Identifier: F7EQW2

Regulation collected from pathway and interaction resources:
1. Cdk1 (Cyclin-dependent kinase 1) acts on Zbtb16 [HPRD, PhosphoPoint, SPIKE; PMID 10497277, 16189514]
2. A0A0G2K8Y1 acts on Zbtb16 [HPRD, PhosphoPoint, SPIKE; PMID 16169070]
3. Cdk2 inhibits Zbtb16 [PhosphoSite, SIGNOR, SPIKE, iPTMnet; PMID 18246121]
4. Ep300 activates Zbtb16 [HPRD, SPIKE; PMID 15964811]
5. Gsk3b activates Zbtb16 [REACH, SIGNOR; PMID 25821988]
6. Lmtk3 acts on Zbtb16 [PhosphoPoint, SPIKE; PMID 16169070]
7. Signalling regulators without a cited paper, each activates Zbtb16: Mapk8 [PhosphoNetworks, Wang]
8. A0A0G2JSI8 induces transcription of Zbtb16 [DoRothEA-A, ExTRI, HTRIdb, IntAct, PAZAR, ReMap, DoRothEA confidence A; PMID 15334066, 16637071, 20610535]
9. Foxp3 regulates transcription of Zbtb16 [HTRIdb; PMID 20554955]
10. Transcription factors without a cited paper, each regulates transcription of Zbtb16: Erg [IntAct, ReMap, DoRothEA confidence B]
11. Binding partners, no direction known: A0A0G2K0E4 [HPRD, SPIKE; PMID 16189514, 16713569]; A0A0G2K3W8 [HPRD, SPIKE; PMID 16189514]; A0A8I5ZKM2 [HPRD, SPIKE; PMID 16169070]; A0A8I5ZS13 [HPRD, SPIKE; PMID 11929873, 16189514]; A0A8I6A5Y0 [HPRD, HuRI, IntAct, SPIKE; PMID 16189514, 32296183]; A0A8I6AF87 [HPRD, SPIKE; PMID 16169070]; A0A8I6G5P0 [HPRD, SPIKE; PMID 16169070]; A0A8I6GAS1 [HPRD, SPIKE; PMID 16189514, 16713569]; A0A8I6GE99 [HPRD, HuRI, IntAct, Lit-BM-17, SPIKE; PMID 16169070, 23414517, 25416956, 32296183]; A6HIY5 [HPRD, SPIKE; PMID 16189514, 16713569]; A6JA02 [HPRD, Lit-BM-17, SPIKE; PMID 10572087]; A6K1X9 [HPRD, SPIKE; PMID 16169070]; Anapc5 [HPRD, SPIKE; PMID 16169070]; Atp7b [HPRD, Lit-BM-17; PMID 16676348]; Bcl6 [HPRD, Lit-BM-17, SPIKE; PMID 11175338]; Bmi1 [HINT, HPRD, SPIKE; PMID 12408802, 19451220, 16189514]; Cd81 [HPRD, SPIKE; PMID 16169070]; Cep70 [HPRD, HuRI, IntAct, SPIKE; PMID 16189514, 32296183]; Cep72 [HPRD, SPIKE; PMID 16189514]; Cidea [HPRD, SPIKE; PMID 16169070]; Cog6 [HuRI, IntAct; PMID 27107012, 32296183]; Coq6 [HPRD, SPIKE; PMID 16169070]; Dlst [HPRD, SPIKE; PMID 16169070]; Dpm1 [HPRD, SPIKE; PMID 16169070]; ENSRNOG00000068861 [HPRD, SPIKE; PMID 16189514, 16713569]; ENSRNOG00000069283 [HPRD, SPIKE; PMID 16169070]; Eef1a1 [HPRD, Lit-BM-17, SPIKE; PMID 16828757, 17145710]; Eef1a1l1 [HPRD, Lit-BM-17, SPIKE; PMID 16828757, 17145710]; Eef1a1l2 [HPRD, Lit-BM-17, SPIKE; PMID 16828757, 17145710]; Enox1 [HPRD, SPIKE; PMID 16189514]
12. Binding partners, no direction known: Esr1 [HPRD, SPIKE; PMID 14521715]; Fcho1 [HPRD, SPIKE; PMID 16169070]; Fhl2 [HPRD, Lit-BM-17, SPIKE; PMID 12145280, 16713569]; Gata1 [HPRD, SPIKE; PMID 12242665, 16189514]; Gata2 [HPRD, SPIKE; PMID 11964310, 16189514]; Gcsh [HPRD, SPIKE; PMID 16169070]; Gcshl1 [HPRD, SPIKE; PMID 16169070]; Hbegf [BioGRID, HINT, HPRD, Lit-BM-17; PMID 15219838, 14597771]; Hdac1 [HINT, HPRD, InnateDB, IntAct, SPIKE; PMID 15467736, 16024608, 19523849, 23898169, 29997244, 37398436, 9486654, 9627120, 9765306, 32814053, 16189514]; Hdac4 [HINT, HPRD; PMID 11929873, 15467736]; Hdac5 [HINT, HPRD; PMID 11929873, 15467736]; Hdac6 [HPRD, SPIKE; PMID 15467736, 16189514]; Il6 [HPRD, Lit-BM-17, SPIKE; PMID 16169070, 25241761]; Krt40 [HINT, HuRI, IntAct; PMID 26871637, 25416956, 32296183]; Ldoc1 [HPRD, HuRI, IntAct, SPIKE; PMID 16189514, 32296183]; Lsm2 [HPRD, SPIKE; PMID 16169070]; Lyar [HPRD, SPIKE; PMID 16169070]; Mcub [HPRD, SPIKE; PMID 16169070]; Ncor1 [HINT, HPRD, SPIKE; PMID 11865059, 16024608, 9531570, 16713569]; Ncor2 [DIP, HINT, HPRD, Lit-BM-17; PMID 9824158, 14982881, 16024608, 9256429, 9765306, 11865059, 24821727]; Nr3c1 [HPRD, SPIKE; PMID 14521715, 16189514]; Nwd1 [HPRD, Lit-BM-17, SPIKE; PMID 9627120]; Pafah1b3 [HPRD, SPIKE; PMID 16169070]; Pgam5 [HPRD, SPIKE; PMID 16169070]; Pnrc2 [HPRD, SPIKE; PMID 16169070]; Psmd11 [HPRD, SPIKE; PMID 16169070]; Psmd2 [HPRD, SPIKE; PMID 16169070]; Qtrt1 [HPRD, SPIKE; PMID 16169070]; Rab27a [HPRD, SPIKE; PMID 16169070]; Rara [HPRD, Lit-BM-17, SPIKE; PMID 14521715, 16713569]
13. Binding partners, no direction known: Rb1 [HINT, HPRD; PMID 15949438, 18504436]; Runx1t1 [BioGRID, HINT, HPRD, Lit-BM-17, SPIKE; PMID 11090081, 10688654, 25241761, 16713569]; Rxra [HPRD, SPIKE; PMID 8622986, 16189514]; Sin3a [HINT, HPRD, Lit-BM-17; PMID 11719366, 9486654, 9627120, 9765306, 24821727]; Smad3 [HPRD, SPIKE; PMID 15231748, 16189514]; Sp1 [HINT, HPRD, MPPI; PMID 9819401, 12004059]; Tab2 [InnateDB, Lit-BM-17; PMID 21988832]; Terf1 [HPRD, SPIKE; PMID 16169070]; Thnsl2 [HPRD, SPIKE; PMID 16169070]; Tollip [HPRD, SPIKE; PMID 16169070, 16713569]; Traf1 [HuRI, IntAct; PMID 27107012, 32296183]; Traf2 [HPRD, HuRI, IntAct, SPIKE; PMID 16189514, 25241761, 32296183, 16713569]; Trim27 [HPRD, IntAct, SPIKE; PMID 16189514, 27107012, 16713569]; Trim54 [HuRI, IntAct; PMID 25416956, 32296183]; Txnip [HPRD, SPIKE; PMID 12821938]; Ube2i [HINT, Lit-BM-17; PMID 14527952, 17498654]; Yju2b [HPRD, SPIKE; PMID 16169070]; Zbtb16 [BioGRID, HINT, HPRD, HuRI, IntAct, Lit-BM-17; PMID 10537309, 8622986, 9770450, 11865059, 11929873, 26121690, 9294197, 25416956, 27107012, 32296183, 16024608]; Znf24 [HPRD, SPIKE; PMID 16169070]